Transport, extracellular in Paraburkholderia xenovorans LB400
Subsystem of EMBL GEMs Paraburkholderia xenovorans LB400, a genome-scale metabolic model of Paraburkholderia xenovorans LB400. It holds 35 reactions and 19 genes.
The model file names no subsystems; reactions are grouped by the subsystem or pathway that their identifiers have in BiGG, VMH, KEGG or MetaCyc, so a group may be only a fragment of its pathway.

- 4-Aminobutanoate [extracellular space] + H+ [extracellular space] <-> 4-Aminobutanoate [cytosol] + H+ [cytosol]. 4 aminobutyrate reversible transport in via proton symport, encoded by WP_040124466.1.
- Acetaldehyde [extracellular space] <-> Acetaldehyde [cytosol]. Acetaldehyde reversible transport, spontaneous (no gene).
- 2-Oxoglutarate [extracellular space] + H+ [extracellular space] <-> 2-Oxoglutarate [cytosol] + H+ [cytosol]. 2 oxoglutarate reversible transport via symport, encoded by WP_011488567.1.
- L-Arginine [extracellular space] + H+ [extracellular space] -> L-Arginine [cytosol] + H+ [cytosol]. L arganine reversible transport via proton symport, encoded by WP_011486501.1.
- L-Aspartate [extracellular space] + 2 H+ [extracellular space] -> L-Aspartate [cytosol] + 2 H+ [cytosol]. Aspartate transport via proton symport (2 H), encoded by WP_011486643.1.
- Benzoate [extracellular space] <-> Benzoate [cytosol]. Benzoate transport (diffusion), spontaneous (no gene).
- 1,5-Diaminopentane [cytosol] + H+ [extracellular space] + L-Lysine [extracellular space] -> H+ [cytosol] + L-Lysine [cytosol] + 1,5-Diaminopentane [extracellular space]. Lysine/Cadaverine antiporter, no gene assigned.
- CO2 [extracellular space] <-> CO2 [cytosol]. CO2 transporter via diffusion, spontaneous (no gene).
- Deoxyadenosine [extracellular space] + H+ [extracellular space] -> Deoxyadenosine [cytosol] + H+ [cytosol]. Deoxyadenosine transport in via proton symport, encoded by WP_011492509.1.
- Deoxycytidine [extracellular space] + H+ [extracellular space] -> Deoxycytidine [cytosol] + H+ [cytosol]. Deoxycytidine transport in via proton symport, encoded by WP_011492509.1.
- H+ [extracellular space] + D-Lactate [extracellular space] <-> H+ [cytosol] + D-Lactate [cytosol]. D lactate transport via proton symport, encoded by WP_011489080.1.
- Deoxyuridine [extracellular space] + H+ [extracellular space] -> Deoxyuridine [cytosol] + H+ [cytosol]. Deoxyuridine transport in via proton symport, encoded by WP_011492509.1.
- Fumarate [extracellular space] + 2 H+ [extracellular space] -> Fumarate [cytosol] + 2 H+ [cytosol]. Fumarate transport via proton symport (2 H), encoded by WP_011486643.1.
- D-Glyceraldehyde [extracellular space] <-> D-Glyceraldehyde [cytosol]. Glyceraldehyde facilitated diffusion, encoded by WP_011489786.1.
- Glycolate [extracellular space] + H+ [extracellular space] <-> Glycolate [cytosol] + H+ [cytosol]. Glycolate transport via proton symport, reversible, encoded by WP_011489080.1.
- Glycerol [cytosol] <-> Glycerol [extracellular space]. Glycerol transport via channel, encoded by WP_011489786.1.
- H2O [extracellular space] <-> H2O [cytosol]. H2O transport via diffusion, encoded by WP_011490231.1 (can also be spontaneous).
- Hydrogen sulfide [extracellular space] <-> Hydrogen sulfide [cytosol]. H2St, spontaneous (no gene).
- H+ [extracellular space] + L-Idonate [extracellular space] <-> H+ [cytosol] + L-Idonate [cytosol]. L-idonate transport via proton symport, reversible (EC 3.6.3), no gene assigned.
- H+ [extracellular space] + Potassium [extracellular space] -> H+ [cytosol] + Potassium [cytosol]. Potassium reversible transport  via proton symport, encoded by WP_011489111.1.
- H+ [extracellular space] + L-Lactate [extracellular space] <-> H+ [cytosol] + L-Lactate [cytosol]. L lactate reversible transport via proton symport, encoded by WP_011487893.1 or WP_011489080.1.
- 2 H+ [extracellular space] + L-Malate [extracellular space] -> 2 H+ [cytosol] + L-Malate [cytosol]. Malate transport via proton symport (2 H), encoded by WP_011486643.1.
- Sodium [cytosol] + H+ [extracellular space] -> H+ [cytosol] + Sodium [extracellular space]. Sodium proton antiporter  HNA is 11, encoded by WP_011491774.1 or WP_011493368.1 or WP_040125294.1.
- Ammonium [extracellular space] <-> Ammonium [cytosol]. Ammonia reversible transport, spontaneous (no gene).
- Nitric oxide [extracellular space] <-> Nitric oxide [cytosol]. NO transport (diffusion), no gene assigned.
- O2 [extracellular space] <-> O2 [cytosol]. O2 transport  diffusion, spontaneous (no gene).
- H+ [extracellular space] + Phosphate [extracellular space] <-> H+ [cytosol] + Phosphate [cytosol]. Phosphate reversible transport via symport, encoded by WP_011488216.1.
- H+ [extracellular space] + (R)-Pantothenate [extracellular space] <-> H+ [cytosol] + (R)-Pantothenate [cytosol]. Pantothenate reversible transport via proton symport, encoded by WP_011487925.1.
- H+ [extracellular space] + L-Proline [extracellular space] <-> H+ [cytosol] + L-Proline [cytosol]. L proline reversible transport via proton symport, encoded by WP_011491985.1 or WP_038458692.1.
- Ornithine [cytosol] + Putrescine [extracellular space] <-> Putrescine [cytosol] + Ornithine [extracellular space]. Putrescine/ornithine antiporter, encoded by WP_038457296.1.
- H+ [extracellular space] + Pyruvate [extracellular space] <-> H+ [cytosol] + Pyruvate [cytosol]. Pyruvate transport in via proton symport, encoded by WP_011487893.1.
- Spermidine [cytosol] + H+ [extracellular space] -> H+ [cytosol] + Spermidine [extracellular space]. Spermidine transport out via proton antiport, encoded by WP_081435551.1.
- 2 H+ [extracellular space] + Succinate [extracellular space] -> 2 H+ [cytosol] + Succinate [cytosol]. Succinate transport via proton symport (2 H), encoded by WP_011486643.1.
- Urea [extracellular space] <-> Urea [cytosol]. Urea transport via facilitate diffusion, encoded by WP_011489786.1.
- H+ [extracellular space] + Uridine [extracellular space] -> H+ [cytosol] + Uridine [cytosol]. Uridine transport in via proton symport, encoded by WP_011492509.1.

Genes: WP_040124466.1, WP_011488567.1, WP_011486501.1, WP_011486643.1, WP_011492509.1, WP_011489080.1, WP_011489786.1, WP_011490231.1, WP_011489111.1, WP_011487893.1, WP_011491774.1, WP_011493368.1, WP_040125294.1, WP_011488216.1, WP_011487925.1, WP_011491985.1, WP_038458692.1, WP_038457296.1, WP_081435551.1